bupivacaine pharmacodynamics pathway
Chinchilla lanigera, Rat Genome Database Pathway Ontology annotations

The pathway of bupivacaine-target interaction and of the biochemical or physiological responses to drug. It acts mainly as a voltage-gated sodium channel blocker. Genetic variations can cause differences in the response of the organism to the drug.

Identifier: PW:0002194
Parent terms: is a bupivacaine drug pathway
Evidence codes: ISO sequence orthology

Genes annotated directly: ISO from SMPDB (29):
- Scn10a (sodium voltage-gated channel alpha subunit 10)
- Slc6a2 (solute carrier family 6 member 2)
- Htr1a (5-hydroxytryptamine receptor 1A)
- Scn1b (sodium voltage-gated channel beta subunit 1)
- Atp1b2 (ATPase Na+/K+ transporting subunit beta 2)
- Atp1a1 (ATPase Na+/K+ transporting subunit alpha 1)
- Atp1b1 (ATPase Na+/K+ transporting subunit beta 1)
- Chrnb2 (cholinergic receptor nicotinic beta 2 subunit)
- Pomc (proopiomelanocortin)
- Grin2a (glutamate ionotropic receptor NMDA type subunit 2A)
- Cacna2d2 (calcium voltage-gated channel auxiliary subunit alpha2delta 2)
- Fxyd2 (FXYD domain containing ion transport regulator 2)
- Atp1b4 (ATPase Na+/K+ transporting family member beta 4)
- Adra1a (adrenoceptor alpha 1A)
- Slc6a4 (solute carrier family 6 member 4)
- Cacna1a (calcium voltage-gated channel subunit alpha1 A)
- Chrna4 (cholinergic receptor nicotinic alpha 4 subunit)
- Slc6a3 (solute carrier family 6 member 3)
- Drd1 (dopamine receptor D1)
- Cacnb1 (calcium voltage-gated channel auxiliary subunit beta 1)
- Oprm1 (opioid receptor mu 1)
- Kcnip2 (potassium voltage-gated channel interacting protein 2)
- Grin3a (glutamate ionotropic receptor NMDA type subunit 3A)
- Grin1 (glutamate ionotropic receptor NMDA type subunit 1)
- Atp1b3 (ATPase Na+/K+ transporting subunit beta 3)
- Pcsk2 (proprotein convertase subtilisin/kexin type 2)
- Atp1a2 (ATPase Na+/K+ transporting subunit alpha 2)
- Kcnd2 (potassium voltage-gated channel subfamily D member 2)
- Atp1a3 (ATPase Na+/K+ transporting subunit alpha 3)
